A KEGG organism pathway
Organism: Desulfoluna limicola (Prokaryotes > Bacteria > Thermodesulfobacteriota > Desulfoluna)
Derived from the reference map by orthology, which does not show that the pathway is active here.

## Reactions
- N-Acylsphingosine => Sphingosine. N-Acylsphingosine + H2O <=> Fatty acid + Sphingosine (R01494, EC 3.5.1.23). Catalysed by neutral ceramidase: DSLASN_31890.
- Dihydroceramide => Sphinganine. Dihydroceramide + H2O <=> Fatty acid + Sphinganine (R06518, EC 3.5.1.23). Catalysed by neutral ceramidase: DSLASN_31890.
- Phytoceramide => Phytosphingosine. Phytoceramide + H2O <=> Fatty acid + Phytosphingosine (R06528, EC 3.5.1.23). Catalysed by neutral ceramidase: DSLASN_31890.
- Sulfatide => Galactosylceramide. Sulfatide + H2O <=> Galactosylceramide + Sulfate (R04856, EC 3.1.6.1). Catalysed by arylsulfatase: arsA (DSLASN_09760).

This pathway is Sphingolipid metabolism - Desulfoluna limicola.
KEGG pathway dek00600
Class: Metabolism > Lipid metabolism
